Organism: Zea mays NC350
Source: MaizeGDB_E2P2_NC350 E2P2 pathway table (computationally predicted pathway/genome database)

Reaction steps:
1. coniferyl alcohol + acetyl-CoA => coniferyl acetate + coenzyme A (EC 2.3.1.224)
   no enzyme is linked to this step in the database
2. coniferyl acetate + NADPH => isoeugenol + acetate + NADP+ (EC 1.1.1.319)
   no enzyme is linked to this step in the database
3. coniferyl acetate + NADPH => eugenol + acetate + NADP+ (EC 1.1.1.318)
   enzyme: eugenol synthase, encoded by Zm00036ab061880, Zm00036ab349880
   follows step 1

Genes (2): Zm00036ab061880, Zm00036ab349880

This is the pathway eugenol and isoeugenol biosynthesis

Identifier: PWY-5859
Pathway class: Cinnamate Biosynthesis
Linked pathways: coniferyl alcohol -> phenylpropanoid biosynthesis
Evidence in the reference record: computational

Summary (from the reference record of this pathway):
Eugenol and isoeugenol are scent volatiles of the phenylpropene type that plants emit as attractants and in defense. The phenylpropenes have a phenyl ring with a propenyl side chain derived from coumaryl, coniferyl and sinapyl alcohol which precursors of the lignin biosynthetic pathway [PMID 17912370]. Eugenol has been in the forefront of the spice trade since ancient times, the food-preserving and analgesic properties of eugenol-rich clove has led discoveries of new nations and trade routes. The characteristic scent of basil plant is due to the volatile eugenol, produced by the enzyme eugenol synthase [PMID 17912370]. The antimicrobial properties of neutrophils are shown to be inhibited by eugenol [PMID 18215676]. Different plants emit them in combinations of varying amounts which imparts the distinctive aromas of flowers, in Clarkia the flowers emit an equal mixture of eugenol and isogenol giving them strong scents [PMID 18208524] and in Petunia the flowers emit more isoeugenol and small amounts of eugenol having odor similar to freshly cut herbs. The emission of these scent volatiles are diurnal in Petunia, the maximum being at midnight [PMID 17241449].
